Pathway: Xylene degradation - Rhodococcus oxybenzonivorans
KEGG pathway roz00622
Organism: Rhodococcus oxybenzonivorans (Prokaryotes > Bacteria > Actinomycetota > Rhodococcus)
Projected from a reference pathway through KEGG orthologs, so not all of it need apply to this organism.
Class: Metabolism > Xenobiotics biodegradation and metabolism

[Benzoate degradation, benzoate => catechol / methylbenzoate => methylcatechol (module M00551, complete in this genome)]
1) Benzoate => (1R,6S)-1,6-Dihydroxycyclohexa-2,4-diene-1-carboxylate. Benzoate + NADH + H+ + Oxygen <=> (1R,6S)-1,6-Dihydroxycyclohexa-2,4-diene-1-carboxylate + NAD+ (R05621, EC 1.14.12.10). Catalysed by benzoate/toluate 1,2-dioxygenase subunit alpha: CBI38_27115; benzoate/toluate 1,2-dioxygenase subunit beta: CBI38_27120; benzoate/toluate 1,2-dioxygenase reductase component: CBI38_27125.
2) (1R,6S)-1,6-Dihydroxycyclohexa-2,4-diene-1-carboxylate => Catechol. (1R,6S)-1,6-Dihydroxycyclohexa-2,4-diene-1-carboxylate + NAD+ <=> Catechol + NADH + CO2 + H+ (R00813, EC 1.3.1.25). Catalysed by dihydroxycyclohexadiene carboxylate dehydrogenase: benD (CBI38_27130).
3) New starting compound: Toluate => cis-1,2-Dihydroxy-4-methylcyclohexa-3,5-diene-1-carboxylate. Toluate + Oxygen + NADH + H+ <=> cis-1,2-Dihydroxy-4-methylcyclohexa-3,5-diene-1-carboxylate + NAD+ (R05290, EC 1.14.12.-). Catalysed by benzoate/toluate 1,2-dioxygenase subunit alpha: CBI38_27115; benzoate/toluate 1,2-dioxygenase subunit beta: CBI38_27120; benzoate/toluate 1,2-dioxygenase reductase component: CBI38_27125.
4) cis-1,2-Dihydroxy-4-methylcyclohexa-3,5-diene-1-carboxylate => 4-Methylcatechol. cis-1,2-Dihydroxy-4-methylcyclohexa-3,5-diene-1-carboxylate + NAD+ <=> 4-Methylcatechol + CO2 + NADH + H+ (R05292, EC 1.3.1.67). Catalysed by dihydroxycyclohexadiene carboxylate dehydrogenase: benD.
5) New starting compound: o-Toluate => 1,2-Dihydroxy-6-methylcyclohexa-3,5-dienecarboxylate. o-Toluate + Oxygen + NADH + H+ <=> 1,2-Dihydroxy-6-methylcyclohexa-3,5-dienecarboxylate + NAD+ (R05428, EC 1.14.12.-). Catalysed by benzoate/toluate 1,2-dioxygenase subunit alpha: CBI38_27115; benzoate/toluate 1,2-dioxygenase subunit beta: CBI38_27120; benzoate/toluate 1,2-dioxygenase reductase component: CBI38_27125.
6) 1,2-Dihydroxy-6-methylcyclohexa-3,5-dienecarboxylate => 2,3-Dihydroxytoluene. 1,2-Dihydroxy-6-methylcyclohexa-3,5-dienecarboxylate + NAD+ <=> 2,3-Dihydroxytoluene + NADH + CO2 + H+ (R05314, EC 1.3.1.68). Catalysed by dihydroxycyclohexadiene carboxylate dehydrogenase: benD.
7) New starting compound: m-Methylbenzoate => 1,6-Dihydroxy-5-methylcyclohexa-2,4-dienecarboxylate. m-Methylbenzoate + NADH + Oxygen + H+ <=> 1,6-Dihydroxy-5-methylcyclohexa-2,4-dienecarboxylate + NAD+ (R05665, EC 1.14.12.-). Catalysed by benzoate/toluate 1,2-dioxygenase subunit alpha: CBI38_27115; benzoate/toluate 1,2-dioxygenase subunit beta: CBI38_27120; benzoate/toluate 1,2-dioxygenase reductase component: CBI38_27125.
8) 1,6-Dihydroxy-5-methylcyclohexa-2,4-dienecarboxylate => 2,3-Dihydroxytoluene. 1,6-Dihydroxy-5-methylcyclohexa-2,4-dienecarboxylate + NAD+ <=> 2,3-Dihydroxytoluene + CO2 + NADH + H+ (R05309, EC 1.3.1.-). Catalysed by dihydroxycyclohexadiene carboxylate dehydrogenase: benD.

[Further reactions]
- 4-Methylbenzyl alcohol => p-Tolualdehyde. 4-Methylbenzyl alcohol + NAD+ <=> p-Tolualdehyde + NADH + H+ (R05282, EC 1.1.1.90). Catalysed by aryl-alcohol dehydrogenase: CBI38_28155, CBI38_28170, CBI38_32640.
- 2-Methylbenzyl alcohol => 2-Methylbenzaldehyde. 2-Methylbenzyl alcohol + NAD+ <=> 2-Methylbenzaldehyde + NADH + H+ (R05348, EC 1.1.1.90). Catalysed by aryl-alcohol dehydrogenase: CBI38_28155, CBI38_28170, CBI38_32640.
- 3-Methylbenzyl alcohol => 3-Methylbenzaldehyde. 3-Methylbenzyl alcohol + NAD+ <=> 3-Methylbenzaldehyde + NADH + H+ (R05347, EC 1.1.1.90). Catalysed by aryl-alcohol dehydrogenase: CBI38_28155, CBI38_28170, CBI38_32640.
- p-Cumate => cis-2,3-Dihydroxy-2,3-dihydro-p-cumate. p-Cumate + Oxygen + NADH + H+ <=> cis-2,3-Dihydroxy-2,3-dihydro-p-cumate + NAD+ (R05247, EC 1.14.12.25). Catalysed by p-cumate 2,3-dioxygenase subunit alpha: CBI38_27935, CBI38_28900; p-cumate 2,3-dioxygenase subunit beta: CBI38_27940, CBI38_28895.
- cis-2,3-Dihydroxy-2,3-dihydro-p-cumate => 2,3-Dihydroxy-p-cumate. cis-2,3-Dihydroxy-2,3-dihydro-p-cumate + NAD+ <=> 2,3-Dihydroxy-p-cumate + NADH + H+ (R05240, EC 1.3.1.58). Catalysed by 2,3-dihydroxy-2,3-dihydro-p-cumate dehydrogenase: CBI38_27950.
- 2-Hydroxy-2,4-pentadienoate => 4-Hydroxy-2-oxopentanoate. 2-Hydroxy-2,4-pentadienoate + H2O <=> 4-Hydroxy-2-oxopentanoate (R02601, EC 4.2.1.80). Catalysed by 2-keto-4-pentenoate hydratase: CBI38_00770, CBI38_04140, CBI38_13995, CBI38_22775, CBI38_27960, CBI38_30705.
- 4-Hydroxy-2-oxopentanoate => Pyruvate + Acetaldehyde. Acetaldehyde + Pyruvate <=> 4-Hydroxy-2-oxopentanoate (R00750, EC 4.1.3.39). Catalysed by 4-hydroxy 2-oxovalerate aldolase: CBI38_00780, CBI38_04150, CBI38_22805, CBI38_27970, CBI38_30695.
- Acetaldehyde <=> Acetyl-CoA. Acetaldehyde + CoA + NAD+ <=> Acetyl-CoA + NADH + H+ (R00228, EC 1.2.1.10). Catalysed by acetaldehyde dehydrogenase: CBI38_00775, CBI38_04145, CBI38_14000, CBI38_22800, CBI38_27965, CBI38_30700.
- 2-Hydroxy-5-methyl-cis,cis-muconic semialdehyde => 2-Hydroxy-5-methyl-cis,cis-muconate. 2-Hydroxy-5-methyl-cis,cis-muconic semialdehyde + NAD+ + H2O <=> 2-Hydroxy-5-methyl-cis,cis-muconate + NADH + H+ (R05353, EC 1.2.1.85). Catalysed by aminomuconate-semialdehyde/2-hydroxymuconate-6-semialdehyde dehydrogenase: CBI38_22810.
- 2-Hydroxy-5-methyl-cis,cis-muconate <=> 2-Oxo-5-methyl-cis-muconate (R05389, EC 5.3.2.6). Catalysed by 4-oxalocrotonate tautomerase: CBI38_12785, CBI38_22785.
- 2-Oxo-5-methyl-cis-muconate => 2-Hydroxy-cis-hex-2,4-dienoate. 2-Oxo-5-methyl-cis-muconate <=> 2-Hydroxy-cis-hex-2,4-dienoate + CO2 (R05374, EC 4.1.1.77). Catalysed by 2-oxo-3-hexenedioate decarboxylase: CBI38_22780.
- 2-Hydroxy-5-methyl-cis,cis-muconic semialdehyde => 2-Hydroxy-cis-hex-2,4-dienoate. 2-Hydroxy-5-methyl-cis,cis-muconic semialdehyde + H2O <=> Formate + 2-Hydroxy-cis-hex-2,4-dienoate (R05865, EC 3.7.1.9). Catalysed by 2-hydroxymuconate-semialdehyde hydrolase: CBI38_14185.
- Toluate => cis-1,2-Dihydroxy-4-methylcyclohexa-3,5-diene-1-carboxylate. Toluate + Oxygen + NADPH + H+ <=> cis-1,2-Dihydroxy-4-methylcyclohexa-3,5-diene-1-carboxylate + NADP+ (R05291, EC 1.14.12.-). Catalysed by benzoate/toluate 1,2-dioxygenase subunit alpha: CBI38_27115; benzoate/toluate 1,2-dioxygenase subunit beta: CBI38_27120; benzoate/toluate 1,2-dioxygenase reductase component: CBI38_27125.
- cis-1,2-Dihydroxy-4-methylcyclohexa-3,5-diene-1-carboxylate => 4-Methylcatechol. cis-1,2-Dihydroxy-4-methylcyclohexa-3,5-diene-1-carboxylate + NADP+ <=> 4-Methylcatechol + CO2 + NADPH + H+ (R05293, EC 1.3.1.67). Catalysed by dihydroxycyclohexadiene carboxylate dehydrogenase: benD.

[Compounds on the reference map, across all species]
Pyruvate; Acetyl-CoA; Acetaldehyde; Propanoyl-CoA; Propanal; 2-Hydroxy-2,4-pentadienoate; Toluate; 2,3-Dihydroxytoluene; 4-Hydroxy-2-oxopentanoate; 2-Hydroxy-6-keto-2,4-heptadienoate; p-Cymene; p-Cumic alcohol; 4-Isopropylbenzaldehyde; p-Cumate; cis-2,3-Dihydroxy-2,3-dihydro-p-cumate; 2,3-Dihydroxy-p-cumate; 2-Hydroxy-3-carboxy-6-oxo-7-methylocta-2,4-dienoate; 2-Hydroxy-6-oxo-7-methylocta-2,4-dienoate; 1,6-Dihydroxy-5-methylcyclohexa-2,4-dienecarboxylate; cis-1,2-Dihydroxy-4-methylcyclohexa-3,5-diene-1-carboxylate; 4-Methylcatechol; 1,2-Dihydroxy-6-methylcyclohexa-3,5-dienecarboxylate; p-Xylene; 4-Methylbenzyl alcohol; p-Tolualdehyde; 2-Hydroxy-5-methyl-cis,cis-muconic semialdehyde; 4-Hydroxy-2-oxohexanoic acid; m-Xylene; 3-Methylbenzaldehyde; m-Methylbenzoate; o-Xylene; 2-Methylbenzyl alcohol; 2-Methylbenzaldehyde; o-Toluate; 3-Methylbenzyl alcohol; 2-Hydroxy-5-methyl-cis,cis-muconate; 2-Oxo-5-methyl-cis-muconate; 2-Hydroxy-cis-hex-2,4-dienoate

[Modules complete in this genome]
- Benzoate degradation, benzoate => catechol / methylbenzoate => methylcatechol (M00551)

[Related pathways]
- Glycolysis / Gluconeogenesis; Citrate cycle (TCA cycle); Toluene degradation; Propanoate metabolism
